A KEGG organism pathway
Organism: Campylobacter vulpis (Prokaryotes > Bacteria > Campylobacterota > Campylobacter)
Genes are placed on KEGG's reference pathway by orthology. The organism may not use every step.
Only part of this genome's gene assignments is listed here.

## Genes
srpB (CVULP_1532): signal recognition particle 4.5S RNA [K01983]
secA (CVULP_1120): preprotein translocase, SecA subunit [K03070; EC 7.4.2.8]
secD (CVULP_1080): preprotein translocase subunit SecD [K03072]
secE (CVULP_0335): preprotein translocase SecYEG, SecE subunit [K03073]
secF (CVULP_1079): preprotein translocase subunit SecF [K03074]
secG (CVULP_0096): preprotein translocase SecYEG, SecG subunit [K03075]
secY (CVULP_1624): preprotein translocase SecYEG, SecY subunit [K03076]
lepB (CVULP_0322): signal peptidase I [K03100; EC 3.4.21.89]
lspA (CVULP_0976): signal peptidase II [K03101; EC 3.4.23.36]
ffh (CVULP_0682): signal recognition particle protein [K03106; EC 3.6.5.4]
ftsY (CVULP_1486): cell division protein FtsY [K03110]
tatB (CVULP_0741): sec-independent protein translocase protein TatB [K03117]
tatC (CVULP_0740): sec-independent protein translocase protein TatC [K03118]
yajC (CVULP_1081): preprotein translocase subunit YajC [K03210]
oxaA (CVULP_0726): membrane protein insertase, YidC/Oxa1 family [K03217]

The pathway described above: Protein export - Campylobacter vulpis
KEGG pathway cvu03060
Class: Genetic Information Processing > Folding, sorting and degradation
